Pathway: Histidine metabolism - Methanobrevibacter olleyae
KEGG pathway mol00340
Organism: Methanobrevibacter olleyae (Prokaryotes > Archaea > Methanobacteriota > Methanobrevibacter)
Projected from a reference pathway through KEGG orthologs, so not all of it need apply to this organism.
Class: Metabolism > Amino acid metabolism

Histidine biosynthesis, PRPP => histidine (module M00026, partly present)
1. 5-Phospho-alpha-D-ribose 1-diphosphate <=> 1-(5-Phospho-D-ribosyl)-ATP. 1-(5-Phospho-D-ribosyl)-ATP + Diphosphate <=> ATP + 5-Phospho-alpha-D-ribose 1-diphosphate (R01071, EC 2.4.2.17). Catalysed by ATP phosphoribosyltransferase: YLM1_1606, YLM1_0594.
2. 1-(5-Phospho-D-ribosyl)-ATP => Phosphoribosyl-AMP. 1-(5-Phospho-D-ribosyl)-ATP + H2O <=> Phosphoribosyl-AMP + Diphosphate (R04035, EC 3.6.1.31). Catalysed by phosphoribosyl-ATP pyrophosphohydrolase: YLM1_1473.
3. Phosphoribosyl-AMP => 5-(5-Phospho-D-ribosylaminoformimino)-1-(5-phosphoribosyl)-imidazole-4-carboxamide. Phosphoribosyl-AMP + H2O <=> 5-(5-Phospho-D-ribosylaminoformimino)-1-(5-phosphoribosyl)-imidazole-4-carboxamide (R04037, EC 3.5.4.19). Catalysed by phosphoribosyl-AMP cyclohydrolase: YLM1_0654.
4. 5-(5-Phospho-D-ribosylaminoformimino)-1-(5-phosphoribosyl)-imidazole-4-carboxamide <=> N-(5'-Phospho-D-1'-ribulosylformimino)-5-amino-1-(5''-phospho-D-ribosyl)-4-imidazolecarboxamide (R04640, EC 5.3.1.16). Catalysed by phosphoribosylformimino-5-aminoimidazole carboxamide ribotide isomerase: YLM1_0818, YLM1_1174.
5. N-(5'-Phospho-D-1'-ribulosylformimino)-5-amino-1-(5''-phospho-D-ribosyl)-4-imidazolecarboxamide => D-erythro-1-(Imidazol-4-yl)glycerol 3-phosphate. N-(5'-Phospho-D-1'-ribulosylformimino)-5-amino-1-(5''-phospho-D-ribosyl)-4-imidazolecarboxamide + L-Glutamine <=> D-erythro-1-(Imidazol-4-yl)glycerol 3-phosphate + 1-(5'-Phosphoribosyl)-5-amino-4-imidazolecarboxamide + L-Glutamate (R04558, EC 4.3.2.10). Catalysed by imidazole glycerol-phosphate synthase subunit HisF: YLM1_1535; imidazole glycerol-phosphate synthase subunit HisH: YLM1_1497.
6. D-erythro-1-(Imidazol-4-yl)glycerol 3-phosphate => 3-(Imidazol-4-yl)-2-oxopropyl phosphate. D-erythro-1-(Imidazol-4-yl)glycerol 3-phosphate <=> 3-(Imidazol-4-yl)-2-oxopropyl phosphate + H2O (R03457, EC 4.2.1.19). Catalysed by imidazoleglycerol-phosphate dehydratase: YLM1_1677.
7. 3-(Imidazol-4-yl)-2-oxopropyl phosphate <=> L-Histidinol phosphate. L-Histidinol phosphate + 2-Oxoglutarate <=> 3-(Imidazol-4-yl)-2-oxopropyl phosphate + L-Glutamate (R03243, EC 2.6.1.9). Catalysed by histidinol-phosphate aminotransferase: YLM1_0126.
8. L-Histidinol phosphate => L-Histidinol. Reaction R03013. No gene is listed for this step.
9. L-Histidinol => L-Histidinal. L-Histidinol + NAD+ <=> L-Histidinal + NADH + H+ (R03012, EC 1.1.1.23). Catalysed by histidinol dehydrogenase: YLM1_0559.
10. L-Histidinal => L-Histidine. L-Histidinal + H2O + NAD+ <=> L-Histidine + NADH + H+ (R01163, EC 1.1.1.23). Catalysed by histidinol dehydrogenase: YLM1_0559.

Further reactions
  Imidazole-4-acetaldehyde => Imidazole-4-acetate. Imidazole-4-acetaldehyde + NAD+ + H2O <=> Imidazole-4-acetate + NADH + H+ (R04065, EC 1.2.1.3). Catalysed by aldehyde dehydrogenase (NAD+): YLM1_1594.
